EMBL GEMs Bifidobacterium magnum LMG 11591: genome-scale metabolic model of Bifidobacterium magnum LMG 11591
Built automatically with CarveMe from the RefSeq genome (Machado et al. 2018, PMID 30192979).

The model has 832 reactions, 654 metabolites and 387 genes. Metabolites by compartment: cytosol 497, extracellular space 98, periplasm 59.
The model file names no subsystems; reactions are grouped by the subsystem or pathway that their identifiers have in BiGG, VMH, KEGG or MetaCyc, so a group may be only a fragment of its pathway.

Subsystems (reactions, genes):
- Exchange and demand reactions: 98, 0
- Nucleotide Salvage Pathway: 63, 28
- Cofactor and Prosthetic Group Biosynthesis: 59, 36
- Alternate Carbon Metabolism: 58, 41
- Transport: 55, 39
- Cell Envelope Biosynthesis: 51, 27
- Transport, Inner Membrane: 43, 24
- Glycerophospholipid metabolism: 30, 8
- Transport, extracellular: 27, 13
- Purine and Pyrimidine Biosynthesis: 24, 22
- Transport, Outer Membrane Porin: 20, 2
- Tyrosine, Tryptophan, and Phenylalanine Metabolism: 19, 21
- Glycolysis / Gluconeogenesis: 18, 19
- Arginine and proline metabolism: 17, 13
- Valine, leucine, and isoleucine metabolism: 15, 10
- Methionine Metabolism: 14, 7
- Inorganic Ion Transport and Metabolism: 12, 6
- Threonine and Lysine Metabolism: 11, 14
- Cysteine Metabolism: 10, 6
- Histidine metabolism: 10, 8
- Reactions with no subsystem: 9, 5
- Pyruvate metabolism: 8, 8
- Pentose phosphate pathway: 8, 7
- 4 hydroxyphenylacetate catabolism: 7, 4
- Citric Acid Cycle: 7, 7
- Folate Metabolism: 7, 5
- Aromatic Compounds Degradation, B Ketoadipate pathway: 5, 2
- Vitamins and Cofactor Biosynthesis: 5, 2
- Alanine and Aspartate Metabolism: 5, 6
- Polyprenyl Metabolism: 5, 2
- Glycine and Serine Metabolism: 5, 8
- Oxidative Phosphorylation: 4, 6
- Galactose metabolism: 4, 3
- Xylan Metabolism: 4, 2
- Anaplerotic Reactions: 4, 4
- Lipopolysaccharide Biosynthesis / Recycling: 4, 0
- Membrane Lipid Metabolism: 3, 0
- Butanoate metabolism: 3, 2
- Nucleotide Metabolism: 3, 3
- Glycerolipid metabolism: 3, 2
- Folate biosynthesis: 3, 0
- Fatty acid activation: 3, 2
- Glyoxylate and dicarboxylate metabolism: 3, 0
- PHAs Metabolism: 2, 0
- Transport, Outer Membrane: 2, 1
- Nucleotides and nucleic acids: 2, 2
- Methylglyoxal Metabolism: 2, 3
- Carbohydrates and related molecules: 2, 2
- Starch and sucrose metabolism: 2, 2
- Aromatic Compound degradation: 2, 0
- Pyrimidine metabolism: 2, 2
- Glucan Metabolism: 2, 1
- Glutamate metabolism: 2, 3
- Nitrogen metabolism: 2, 1
- Tyrosine metabolism: 2, 2
- Glycine, serine, alanine, and threonine metabolism: 2, 2
- NAD Metabolism: 2, 3
- Biomass and maintenance functions: 2, 2
- TCA cycle: 2, 2
- Gluconeogenesis: 2, 0
- Respiration: 2, 2
- Aminosugars metabolism: 1, 1
- Carbohydrate Metabolism: 1, 0
- Nucleotides: 1, 1
- Purine metabolism (De novo): 1, 2
- IMP Biosynthesis: 1, 0
- Phenylalanine, tyrosine and tryptophan biosynthesis: 1, 2
- ARG transport: 1, 1
- Alanine, aspartate and glutamate metabolism: 1, 1
- Cellulose Metabolism: 1, 0
- Purine metabolism: 1, 1
- UTP/CTP de novo Synthesis: 1, 1
- Fructose and mannose metabolism: 1, 0
- Putative Transporters: 1, 1
- Laminarine Metabolism: 1, 1
- Photosynthesis: 1, 1
- Inositol phosphate metabolism: 1, 1
- Wood Ljungadhl Pathway: 1, 0
- Nicotinate and nicotinamide metabolism: 1, 1
- Amino Acid Metabolism: 1, 1
- Starch metabolism: 1, 1
- Raffinose Metabolism: 1, 1
- Alternate Carbon source: 1, 1
- Amino acids and related molecules: 1, 0
- Glycogen and sucrose metabolism: 1, 0
- Oxidoreduction of electron transfer metabolites: 1, 0
- Lipopolysaccharide biosynthesis: 1, 1
- Cofactor and Prosthetic Group Metabolism: 1, 2
- Thiamine metabolism: 1, 1
- Tryptophan metabolism: 1, 1
- Sulfur metabolism: 1, 0

Biomass reaction Biomass reaction: 0.000215957 10-Formyltetrahydrofolate + 0.497466 L-Alanine + 0.000215957 S-Adenosyl-L-methionine + 0.286451 L-Arginine + 0.233442 L-Asparagine + 0.233442 L-Aspartate + 52.4155 ATP + 0.00504062 Calcium + 0.00504062 Chloride + 0.000557809 Coenzyme A + 9.68419e-05 Co2+ + 0.129292 CTP + 0.000686609 Cu2+ + 0.0886878 L-Cysteine + 0.0253397 DATP + 0.0261638 DCTP + 0.0261638 DGTP + 0.0253397 DTTP + 0.000215957 Flavin adenine dinucleotide oxidized + 0.00650293 Fe2+ + 0.00756142 Fe3+ + 0.254849 L-Glutamine + 0.254849 L-Glutamate + 0.59329 Glycine + 0.208303 GTP + 47.0666 H2O + 0.0917461 L-Histidine + 0.281354 L-Isoleucine + 0.189029 Potassium + 0.436303 L-Leucine + 0.332324 L-Lysine + 0.148832 L-Methionine + 0.00840103 Magnesium + 0.000215957 5,10-Methylenetetrahydrofolate + 0.000669178 Mn2+ + 9.68419e-05 Menaquinol 8 + 0.00177318 Nicotinamide adenine dinucleotide + 0.000432883 Nicotinamide adenine dinucleotide phosphate + 0.179414 L-Phenylalanine + 0.214074 L-Proline + 0.000215957 Pyridoxal 5'-phosphate + 0.000215957 Riboflavin + 0.208977 L-Serine + 0.004201 Sulfate + 0.000215957 5,6,7,8-Tetrahydrofolate + 0.000215957 Thiamine diphosphate + 0.245675 L-Threonine + 0.0550478 L-Tryptophan + 0.133541 L-Tyrosine + 0.0968419 Undecaprenyl-diphospho-N-acetylmuramoyl-(N-acetylglucosamine)-L-ala-D-glu-meso-2,6-diaminopimeloyl-D-ala-D-ala + 0.139553 UTP + 0.409798 L-Valine + 0.000330231 Zinc => 52.2462 ADP + 52.2462 H+ + 52.242 Phosphate + 0.749462 Diphosphate